Pathway: Inositol phosphate metabolism - Acinetobacter yuyunsongii
KEGG pathway ayu00562
Organism: Acinetobacter yuyunsongii (Prokaryotes > Bacteria > other Gammaproteobacteria > Acinetobacter)
Projected from a reference pathway through KEGG orthologs, so not all of it need apply to this organism.
Only part of this genome's gene assignments is listed here.
Class: Metabolism > Carbohydrate metabolism

[Reactions]
- Glycerone phosphate => D-Glyceraldehyde 3-phosphate. D-Glyceraldehyde 3-phosphate <=> Glycerone phosphate (R01015, EC 5.3.1.1). Catalysed by triosephosphate isomerase (TIM): tpiA (ABLB98_01565).
